Organism: Companilactobacillus bobalius DSM 19674. Proteins placed by automatic annotation (unreviewed entries).

Sub-pathway: (S)-tetrahydrodipicolinate from L-aspartate
Step 1 of 4: aspartate kinase (EC 2.7.2.4). Genes: FC78_GL001385 (A0A0R1KT54)
  L-aspartate + ATP = 4-phospho-L-aspartate + ADP [RHEA:23776]
Step 2 of 4: aspartate-semialdehyde dehydrogenase (EC 1.2.1.11). Genes: asd (FC78_GL001378, A0A0R1KV54)
  L-aspartate 4-semialdehyde + phosphate + NADP(+) = 4-phospho-L-aspartate + NADPH + H(+) [RHEA:24284]
Step 3 of 4: 4-hydroxy-tetrahydrodipicolinate synthase (EC 4.3.3.7). Genes: FC78_GL000629 (A0A0R1KE97), dapA (FC78_GL001381, A0A0R1KKG9)
  L-aspartate 4-semialdehyde + pyruvate = (2S,4S)-4-hydroxy-2,3,4,5-tetrahydrodipicolinate + H2O + H(+) [RHEA:34171]

Sub-pathway: LL-2,6-diaminopimelate from (S)-tetrahydrodipicolinate (acetylase route)
Step 1 of 3: tetrahydrodipicolinate N-acetyltransferase (EC 2.3.1.89). Genes: dapH (FC78_GL001383, A0A0R1KXL0)
  (S)-2,3,4,5-tetrahydrodipicolinate + acetyl-CoA + H2O = L-2-acetamido-6-oxoheptanedioate + CoA [RHEA:13085]
Step 3 of 3: N-acetyldiaminopimelate deacetylase (EC 3.5.1.47). Genes: FC78_GL001382 (A0A0R1KK21)
  N-acetyl-(2S,6S)-2,6-diaminopimelate + H2O = (2S,6S)-2,6-diaminopimelate + acetate [RHEA:20405]

Sub-pathway: LL-2,6-diaminopimelate from (S)-tetrahydrodipicolinate (succinylase route)
Step 3 of 3: succinyl-diaminopimelate desuccinylase (EC 3.5.1.18). Genes: FC78_GL000577 (A0A0R1KKA7)
  N-succinyl-(2S,6S)-2,6-diaminopimelate + H2O = (2S,6S)-2,6-diaminopimelate + succinate [RHEA:22608]

Sub-pathway: DL-2,6-diaminopimelate from LL-2,6-diaminopimelate
Step 1 of 1: diaminopimelate epimerase (EC 5.1.1.7). Genes: dapF (FC78_GL001386, A0A0R1KUR6)
  (2S,6S)-2,6-diaminopimelate = meso-2,6-diaminopimelate [RHEA:15393]

Sub-pathway: L-lysine from DL-2,6-diaminopimelate
Step 1 of 1: diaminopimelate decarboxylase (EC 4.1.1.20). Genes: lysA (FC78_GL001384, A0A0R1KKQ9)
  meso-2,6-diaminopimelate + H(+) = L-lysine + CO2 [RHEA:15101]

Pathway: L-lysine biosynthesis via DAP pathway (amino-acid biosynthesis) in Companilactobacillus bobalius DSM 19674.
